Regulon: Lus10012728.g targets
Species: Linum usitatissimum
Database: PlantRegMap
Method: promoter scan with the factor's binding motif, no further support

Genes with the motif in their promoter (379):
Lus10000119.g, Lus10000236.g, Lus10000389.g, Lus10000410.g, Lus10000691.g, Lus10000718.g, Lus10000874.g, Lus10001204.g, Lus10001205.g, Lus10001235.g, Lus10001270.g, Lus10001299.g, Lus10001367.g, Lus10001521.g, Lus10001874.g, Lus10002255.g, Lus10002506.g, Lus10002592.g, Lus10002952.g, Lus10002959.g, Lus10002977.g, Lus10003007.g, Lus10003121.g, Lus10003131.g, Lus10003213.g,
Lus10003296.g, Lus10003491.g, Lus10003654.g, Lus10003866.g, Lus10004015.g, Lus10004069.g, Lus10004398.g, Lus10004501.g, Lus10004539.g, Lus10004636.g, Lus10004745.g, Lus10004866.g, Lus10004898.g, Lus10005065.g, Lus10005528.g, Lus10005865.g, Lus10006070.g, Lus10006146.g, Lus10006197.g, Lus10006345.g, Lus10006346.g, Lus10006362.g, Lus10006437.g, Lus10006587.g, Lus10006765.g,
Lus10006862.g, Lus10007074.g, Lus10007139.g, Lus10007351.g, Lus10007471.g, Lus10007769.g, Lus10007938.g, Lus10007955.g, Lus10008330.g, Lus10008331.g, Lus10008438.g, Lus10008494.g, Lus10008530.g, Lus10008861.g, Lus10008884.g, Lus10009085.g, Lus10009104.g, Lus10009248.g, Lus10009274.g, Lus10009329.g, Lus10009377.g, Lus10009438.g, Lus10009479.g, Lus10009579.g, Lus10009686.g,
Lus10009873.g, Lus10009945.g, Lus10010235.g, Lus10010241.g, Lus10010320.g, Lus10010348.g, Lus10010545.g, Lus10010684.g, Lus10010727.g, Lus10010732.g, Lus10010800.g, Lus10010970.g, Lus10010996.g, Lus10011036.g, Lus10011247.g, Lus10011352.g, Lus10011377.g, Lus10011465.g, Lus10011485.g, Lus10011600.g, Lus10011608.g, Lus10011624.g, Lus10011705.g, Lus10011983.g, Lus10012013.g,
Lus10012385.g, Lus10012425.g, Lus10012549.g, Lus10012638.g, Lus10012704.g, Lus10012736.g, Lus10012941.g, Lus10013034.g, Lus10013271.g, Lus10013276.g, Lus10013377.g, Lus10013472.g, Lus10013932.g, Lus10013971.g, Lus10014056.g, Lus10014080.g, Lus10014085.g, Lus10014118.g, Lus10014128.g, Lus10014457.g, Lus10014482.g, Lus10014978.g, Lus10015111.g, Lus10015120.g, Lus10015178.g,
Lus10015182.g, Lus10015464.g, Lus10015665.g, Lus10015692.g, Lus10015883.g, Lus10016127.g, Lus10016357.g, Lus10016378.g, Lus10016393.g, Lus10016845.g, Lus10016847.g, Lus10016895.g, Lus10016921.g, Lus10016963.g, Lus10017068.g, Lus10017128.g, Lus10017187.g, Lus10017188.g, Lus10017189.g, Lus10017321.g, Lus10017380.g, Lus10017513.g, Lus10017534.g, Lus10017695.g, Lus10017849.g,
Lus10018065.g, Lus10018188.g, Lus10018424.g, Lus10018514.g, Lus10018593.g, Lus10018600.g, Lus10018806.g, Lus10018825.g, Lus10019019.g, Lus10019020.g, Lus10019218.g, Lus10019314.g, Lus10019349.g, Lus10019371.g, Lus10019642.g, Lus10019670.g, Lus10019790.g, Lus10020137.g, Lus10020211.g, Lus10020565.g, Lus10020592.g, Lus10020622.g, Lus10020685.g, Lus10020804.g, Lus10020811.g,
Lus10020881.g, Lus10020891.g, Lus10020892.g, Lus10020936.g, Lus10021017.g, Lus10021123.g, Lus10021469.g, Lus10021531.g, Lus10021610.g, Lus10021684.g, Lus10021727.g, Lus10021816.g, Lus10021928.g, Lus10021963.g, Lus10021964.g, Lus10021988.g, Lus10022137.g, Lus10022169.g, Lus10022227.g, Lus10022547.g, Lus10022657.g, Lus10022893.g, Lus10022943.g, Lus10022961.g, Lus10023123.g,
Lus10023235.g, Lus10023259.g, Lus10023299.g, Lus10023545.g, Lus10023557.g, Lus10023739.g, Lus10023880.g, Lus10024081.g, Lus10024128.g, Lus10024405.g, Lus10024585.g, Lus10024662.g, Lus10024792.g, Lus10025051.g, Lus10025338.g, Lus10025383.g, Lus10025548.g, Lus10025774.g, Lus10025780.g, Lus10025876.g, Lus10026156.g, Lus10026338.g, Lus10026378.g, Lus10026449.g, Lus10026450.g,
Lus10026611.g, Lus10026734.g, Lus10026762.g, Lus10026772.g, Lus10026874.g, Lus10026912.g, Lus10027072.g, Lus10027073.g, Lus10027198.g, Lus10027208.g, Lus10027321.g, Lus10027328.g, Lus10027452.g, Lus10027603.g, Lus10027610.g, Lus10027741.g, Lus10027745.g, Lus10028033.g, Lus10028181.g, Lus10028417.g, Lus10028418.g, Lus10028463.g, Lus10028600.g, Lus10028827.g, Lus10028946.g,
Lus10029037.g, Lus10029048.g, Lus10029215.g, Lus10029410.g, Lus10029674.g, Lus10029783.g, Lus10029986.g, Lus10029998.g, Lus10030045.g, Lus10030306.g, Lus10030313.g, Lus10030410.g, Lus10030452.g, Lus10030566.g, Lus10030619.g, Lus10030721.g, Lus10030794.g, Lus10030870.g, Lus10031044.g, Lus10031193.g, Lus10031326.g, Lus10031442.g, Lus10031500.g, Lus10031507.g, Lus10031580.g,
Lus10031754.g, Lus10031763.g, Lus10031771.g, Lus10031856.g, Lus10031909.g, Lus10032091.g, Lus10032211.g, Lus10032495.g, Lus10032877.g, Lus10033204.g, Lus10033261.g, Lus10033484.g, Lus10033703.g, Lus10033828.g, Lus10034033.g, Lus10034109.g, Lus10034194.g, Lus10034229.g, Lus10034321.g, Lus10034622.g, Lus10034735.g, Lus10034842.g, Lus10034975.g, Lus10034998.g, Lus10035161.g,
Lus10035282.g, Lus10035305.g, Lus10035431.g, Lus10035514.g, Lus10035548.g, Lus10035628.g, Lus10035867.g, Lus10035884.g, Lus10035954.g, Lus10036195.g, Lus10036196.g, Lus10036197.g, Lus10036198.g, Lus10036491.g, Lus10036554.g, Lus10036996.g, Lus10037174.g, Lus10037258.g, Lus10037262.g, Lus10037333.g, Lus10037466.g, Lus10037488.g, Lus10037550.g, Lus10037582.g, Lus10037698.g,
Lus10037845.g, Lus10037939.g, Lus10037953.g, Lus10038002.g, Lus10038003.g, Lus10038023.g, Lus10038093.g, Lus10038226.g, Lus10038333.g, Lus10038334.g, Lus10038382.g, Lus10038407.g, Lus10038441.g, Lus10038510.g, Lus10038806.g, Lus10038914.g, Lus10039026.g, Lus10039053.g, Lus10039054.g, Lus10039199.g, Lus10039443.g, Lus10039567.g, Lus10039601.g, Lus10039611.g, Lus10039612.g,
Lus10039677.g, Lus10039729.g, Lus10039827.g, Lus10039835.g, Lus10040059.g, Lus10040071.g, Lus10040094.g, Lus10040338.g, Lus10040437.g, Lus10040637.g, Lus10040819.g, Lus10040820.g, Lus10040892.g, Lus10041224.g, Lus10041256.g, Lus10041375.g, Lus10041812.g, Lus10041842.g, Lus10041843.g, Lus10041931.g, Lus10042226.g, Lus10042564.g, Lus10042594.g, Lus10042641.g, Lus10042654.g,
Lus10042741.g, Lus10042807.g, Lus10043005.g, Lus10043232.g
